Clusters of the STRING functional association network
Organism: Snodgrassella alvi wkB2

Secretion by cell, and Hcp1-like superfamily: AHN27479.1, AHN27480.1, AHN27481.1, AHN27482.1, AHN27483.1, AHN27486.1, AHN27487.1, AHN27488.1, AHN27489.1, AHN27490.1, AHN27491.1, AHN27494.1, AHN27498.1, AHN28293.1, AHN28294.1, AHN28295.1, AHN28296.1, AHN28297.1, AHN28298.1, AHN28299.1, AHN28300.1, AHN28301.1, AHN28302.1, AHN28303.1, AHN28742.1, AHN28743.1, AHN28744.1, AHN28745.1, AHN28747.1, AHN28748.1
Secretion by cell, and Hcp1-like superfamily: AHN27479.1, AHN27480.1, AHN27481.1, AHN27482.1, AHN27483.1, AHN27486.1, AHN27487.1, AHN27488.1, AHN27489.1, AHN27490.1, AHN27491.1, AHN27494.1, AHN27498.1, AHN28294.1, AHN28298.1, AHN28299.1, AHN28300.1, AHN28301.1, AHN28303.1, AHN28742.1, AHN28745.1, AHN28747.1, AHN28748.1
Secretion by cell, and Hcp1-like superfamily: AHN27479.1, AHN27480.1, AHN27481.1, AHN27482.1, AHN27483.1, AHN27486.1, AHN27487.1, AHN27488.1, AHN27489.1, AHN27490.1, AHN27491.1, AHN27494.1
Secretion by cell: AHN27486.1, AHN27487.1, AHN27488.1, AHN27489.1, AHN27490.1, AHN27491.1, AHN27494.1
Mixed, incl. ImpA, N-terminal, and Type VI secretion, TssG: AHN27479.1, AHN27480.1, AHN27481.1, AHN27482.1, AHN27483.1
Methyltransferase HemK-like, and Peptide chain release factor: prfA, pth, prmB, ychF, prmC
Secretion by cell: AHN28294.1, AHN28298.1, AHN28299.1, AHN28300.1, AHN28301.1, AHN28303.1, AHN28742.1, AHN28745.1, AHN28747.1, AHN28748.1
Mixed, incl. IcmF-related, and ImpA, N-terminal: AHN28294.1, AHN28298.1, AHN28299.1, AHN28300.1, AHN28301.1
Mixed, incl. Type VI secretion system, lipoprotein SciN, and Sel1-like repeat: AHN28293.1, AHN28295.1, AHN28296.1, AHN28297.1, AHN28302.1
Mixed, incl. RHS protein, and Condensation domain: AHN27504.1, AHN27505.1, AHN27506.1, AHN27507.1, AHN27508.1, AHN27513.1, AHN28638.1, AHN28641.1, AHN29127.1, AHN29128.1, AHN29129.1, AHN29130.1, AHN29383.1, AHN29484.1
Domain of unknown function DUF6531, and Coiled coil: AHN29127.1, AHN29128.1, AHN29129.1, AHN29130.1, AHN29383.1
RHS protein, and Rhs repeat-associated core: AHN27505.1, AHN27506.1, AHN27507.1, AHN27508.1, AHN28641.1
Mixed, incl. Pseudouridine synthase, RluC/RluD, and Alpha/beta knot methyltransferases: AHN27804.1, AHN27805.1, AHN27806.1, AHN27992.1, AHN28401.1, rlmB, obg, engB, AHN29143.1, rlmH, rsfS
Protein of unknown function DUF3304, and Domain of unknown function DUF2235: AHN28288.1, AHN28289.1, AHN28290.1, AHN28291.1, AHN28292.1
Mixed, incl. Alpha/beta knot methyltransferases, and TerB-like: AHN27992.1, rlmB, engB, AHN29143.1, rlmH, rsfS
Protein of unknown function DUF3304, and Sister chromatid cohesion: AHN27766.1, AHN27767.1, AHN27768.1, AHN27769.1, AHN27770.1, AHN27771.1, AHN27772.1, AHN27773.1, AHN27774.1, AHN27775.1, AHN27776.1, AHN27777.1
Mixed, incl. Sister chromatid cohesion, and Protein of unknown function DUF3304: AHN27766.1, AHN27767.1, AHN27768.1, AHN27769.1, AHN27770.1, AHN27771.1
Protein of unknown function DUF3304: AHN27772.1, AHN27773.1, AHN27774.1, AHN27775.1, AHN27776.1
Mixed, incl. Nickel cation binding, and Glycosyl transferase, family 25: ureA, ureB, ureC, AHN27830.1, AHN27831.1, ureE, ureF, AHN27834.1, ureG, ureD, AHN27861.1, AHN27862.1, AHN27863.1, AHN27864.1, AHN27865.1, AHN27866.1, AHN27955.1, AHN27956.1, AHN29362.1, AHN29496.1, AHN29497.1, AHN29498.1
Mixed, incl. Nickel cation binding, and Glycosyl transferase, family 25: ureA, ureB, ureC, AHN27830.1, AHN27831.1, ureE, ureF, AHN27834.1, ureG, ureD, AHN27955.1, AHN27956.1, AHN29362.1, AHN29496.1, AHN29497.1, AHN29498.1
Nickel cation binding: ureA, ureB, ureC, ureE, ureF, ureG, ureD
Mixed, incl. Glycosyl transferase, family 25: AHN27955.1, AHN27956.1, AHN29496.1, AHN29497.1, AHN29498.1
Mixed, incl. Putative nuclease YbcO, and Protein of unknown function DUF1367: AHN27861.1, AHN27862.1, AHN27863.1, AHN27864.1, AHN27865.1, AHN27866.1
Mostly uncharacterized, incl. ParB/Sulfiredoxin, and Putative nuclease YbcO: AHN29235.1, AHN29236.1, AHN29237.1, AHN29238.1, AHN29239.1, AHN29240.1, AHN29241.1, AHN29242.1, AHN29243.1, AHN29244.1, AHN29245.1, AHN29246.1, AHN29247.1, AHN29248.1, AHN29249.1, AHN29250.1, AHN29251.1, AHN29252.1, AHN29253.1, AHN29254.1, AHN29255.1, AHN29256.1, AHN29257.1, AHN29258.1, AHN29259.1
Mostly uncharacterized, incl. Toxin activity, and Transposase activity: AHN29235.1, AHN29236.1, AHN29237.1, AHN29238.1, AHN29239.1, AHN29240.1, AHN29241.1, AHN29242.1, AHN29243.1, AHN29244.1, AHN29245.1, AHN29246.1, AHN29247.1, AHN29248.1, AHN29249.1, AHN29250.1, AHN29251.1, AHN29252.1, AHN29253.1
Mostly uncharacterized, incl. Toxin activity, and Transposase activity: AHN29243.1, AHN29244.1, AHN29245.1, AHN29246.1, AHN29247.1, AHN29248.1, AHN29249.1, AHN29250.1, AHN29251.1, AHN29252.1, AHN29253.1
Mixed, incl. Toxin activity, and Carbohydrate metabolic process: AHN29246.1, AHN29247.1, AHN29248.1, AHN29249.1, AHN29250.1, AHN29251.1
Mostly uncharacterized, incl. Chaperone J-domain superfamily: AHN29235.1, AHN29236.1, AHN29237.1, AHN29238.1, AHN29239.1, AHN29240.1, AHN29241.1, AHN29242.1
Mixed, incl. ParB/Sulfiredoxin, and Putative nuclease YbcO: AHN29254.1, AHN29255.1, AHN29256.1, AHN29257.1, AHN29258.1, AHN29259.1
Mixed, incl. Response to bacterium, and SOS response: AHN28468.1, AHN28471.1, AHN28472.1, AHN29266.1, AHN29267.1
DNA integration, and Transposase activity: AHN27856.1, AHN27857.1, AHN27906.1, AHN27908.1, AHN27909.1, AHN27910.1, AHN27942.1, AHN27943.1, AHN28634.1, AHN28635.1, AHN28636.1, AHN28637.1, AHN28642.1
Integrase, catalytic core, and Transposase activity: AHN27856.1, AHN27857.1, AHN27942.1, AHN27943.1, AHN28642.1
DNA topoisomerase, type IIA-like domain superfamily, and Cobalt ion binding: rsmA, parE, pdxA, parC, gyrB, gyrA
Hydrolase, and Transmembrane helix: AHN28799.1, AHN28800.1, AHN28801.1, AHN28802.1, AHN28803.1
Mixed, incl. Coiled coil: AHN27849.1, AHN27850.1, AHN27854.1, AHN27855.1, AHN27911.1
glutaminyl-tRNA synthase (glutamine-hydrolyzing) activity, and Ribosomal protein L25/Gln-tRNA synthetase, N-terminal: glnS, AHN28479.1, AHN28480.1, gatB, gatA, AHN28485.1
Mixed, incl. Armadillo-like helical, and Xenobiotic transport: AHN27852.1, AHN27853.1, AHN29439.1, AHN29441.1, efp, AHN29443.1
Mixed, incl. Protein folding, and Oxidoreductase activity, acting on a sulfur group of donors: AHN27485.1, grpE, dnaK, AHN27733.1, AHN27736.1, hscA, clpX, hslO, htpG, kynU, AHN28166.1, AHN28167.1, AHN28168.1, AHN28209.1, hslU, hslV, AHN28266.1, clpS, AHN28268.1, AHN28357.1, AHN28403.1, AHN28458.1, clpP, lon, tpx, AHN28615.1, clpB, AHN28632.1, AHN28671.1, AHN28741.1, AHN28797.1, msrB, htpX, AHN28862.1, AHN28863.1, groL, groS, ftsH, AHN29097.1, AHN29191.1, dnaJ
Protein folding, and Protein catabolic process: AHN27485.1, grpE, dnaK, AHN27736.1, hscA, clpX, hslO, htpG, AHN28166.1, AHN28167.1, AHN28168.1, hslU, hslV, AHN28266.1, clpS, AHN28268.1, clpP, lon, clpB, AHN28671.1, AHN28741.1, htpX, groL, groS, ftsH, AHN29097.1, dnaJ
Chaperone, and Protein catabolic process: AHN27485.1, grpE, dnaK, AHN27736.1, hscA, clpX, hslO, htpG, hslU, hslV, AHN28266.1, clpS, AHN28268.1, clpP, lon, clpB, AHN28671.1, AHN28741.1, groL, groS, ftsH, dnaJ
